L-valine degradation in Frigidibacter mobilis

Class: Amino-acid degradation. Proteins placed by automatic annotation (unreviewed entries).

Member: 3-hydroxyisobutyrate dehydrogenase (EC 1.1.1.31). Genes: AKL17_1780 (A0A159Z232)
  3-hydroxy-2-methylpropanoate + NAD(+) = 2-methyl-3-oxopropanoate + NADH + H(+) [RHEA:17681]
